Peptidoglycan biosynthesis in Chitinibacter fontanus

Class: Cell wall biogenesis. Proteins placed by automatic annotation (unreviewed entries).

Member: D-alanine--D-alanine ligase (EC 6.3.2.4). Genes: ddl (HZU75_06165, A0A7D5ZIN2)
  2 D-alanine + ATP = D-alanyl-D-alanine + ADP + phosphate + H(+) [RHEA:11224]
Member: UDP-N-acetylmuramate dehydrogenase (EC 1.3.1.98). Genes: murB (HZU75_13950, A0A7D5Z5S7)
  UDP-N-acetyl-alpha-D-muramate + NADP(+) = UDP-N-acetyl-3-O-(1-carboxyvinyl)-alpha-D-glucosamine + NADPH + H(+) [RHEA:12248]
Member: glutamate racemase (EC 5.1.1.3). Genes: murI (HZU75_12480, A0A7D5VAW9)
  L-glutamate = D-glutamate [RHEA:12813]
Member: UDP-N-acetylmuramoyl-L-alanine--D-glutamate ligase (EC 6.3.2.9). Genes: murD (HZU75_06185, A0A7D5VA35)
  UDP-N-acetyl-alpha-D-muramoyl-L-alanine + D-glutamate + ATP = UDP-N-acetyl-alpha-D-muramoyl-L-alanyl-D-glutamate + ADP + phosphate + H(+) [RHEA:16429]
Member: UDP-N-acetylglucosamine 1-carboxyvinyltransferase (EC 2.5.1.7). Genes: murA (HZU75_09865, A0A7D5V9U2)
  phosphoenolpyruvate + UDP-N-acetyl-alpha-D-glucosamine = UDP-N-acetyl-3-O-(1-carboxyvinyl)-alpha-D-glucosamine + phosphate [RHEA:18681]
Member: UDP-N-acetylmuramate--L-alanine ligase (EC 6.3.2.8). Genes: murC (HZU75_06170, A0A7D5V933)
  UDP-N-acetyl-alpha-D-muramate + L-alanine + ATP = UDP-N-acetyl-alpha-D-muramoyl-L-alanine + ADP + phosphate + H(+) [RHEA:23372]
Member: UDP-N-acetylmuramoyl-L-alanyl-D-glutamate--2,6-diaminopimelate ligase (EC 6.3.2.13). Genes: murE (HZU75_06200, A0A7D5V923)
  UDP-N-acetyl-alpha-D-muramoyl-L-alanyl-D-glutamate + meso-2,6-diaminopimelate + ATP = UDP-N-acetyl-alpha-D-muramoyl-L-alanyl-gamma-D-glutamyl-meso-2,6-diaminopimelate + ADP + phosphate + H(+) [RHEA:23676]
Member: peptidoglycan glycosyltransferase (EC 2.4.99.28). Genes: ftsW (HZU75_06180, A0A7D5V9H8), mtgA (HZU75_01020, A0A7D5VD13), HZU75_10690 (A0A7D5Z4D4), pbpC (HZU75_02640, A0A7D5Z8S0), rodA (HZU75_10010, A0A7D5ZEZ7)
  [GlcNAc-(1->4)-Mur2Ac(oyl-L-Ala-gamma-D-Glu-L-Lys-D-Ala-D-Ala)](n)-di-trans,octa-cis-undecaprenyl diphosphate + beta-D-GlcNAc-(1->4)-Mur2Ac(oyl-L-Ala-gamma-D-Glu-L-Lys-D-Ala-D-Ala)-di-trans,octa-cis-undecaprenyl diphosphate = [GlcNAc-(1->4)-Mur2Ac(oyl-L-Ala-gamma-D-Glu-L-Lys-D-Ala-D-Ala)](n+1)-di-trans,octa-cis-undecaprenyl diphosphate + di-trans,octa-cis-undecaprenyl diphosphate + H(+) [RHEA:23708]
Member: UDP-N-acetylmuramoyl-tripeptide--D-alanyl-D-alanine ligase (EC 6.3.2.10). Genes: murF (HZU75_06195, A0A7D5VCB0)
  D-alanyl-D-alanine + UDP-N-acetyl-alpha-D-muramoyl-L-alanyl-gamma-D-glutamyl-meso-2,6-diaminopimelate + ATP = UDP-N-acetyl-alpha-D-muramoyl-L-alanyl-gamma-D-glutamyl-meso-2,6-diaminopimeloyl-D-alanyl-D-alanine + ADP + phosphate + H(+) [RHEA:28374]
Member: phospho-N-acetylmuramoyl-pentapeptide-transferase (EC 2.7.8.13). Genes: mraY (HZU75_06190, A0A7D5V999)
  UDP-N-acetyl-alpha-D-muramoyl-L-alanyl-gamma-D-glutamyl-meso-2,6-diaminopimeloyl-D-alanyl-D-alanine + di-trans,octa-cis-undecaprenyl phosphate = di-trans,octa-cis-undecaprenyl diphospho-N-acetyl-alpha-D-muramoyl-L-alanyl-D-glutamyl-meso-2,6-diaminopimeloyl-D-alanyl-D-alanine + UMP [RHEA:28386]
Member: undecaprenyldiphospho-muramoylpentapeptide beta-N-acetylglucosaminyltransferase (EC 2.4.1.227). Genes: murG (HZU75_06175, A0A7D5VBZ7)
  di-trans,octa-cis-undecaprenyl diphospho-N-acetyl-alpha-D-muramoyl-L-alanyl-D-glutamyl-meso-2,6-diaminopimeloyl-D-alanyl-D-alanine + UDP-N-acetyl-alpha-D-glucosamine = di-trans,octa-cis-undecaprenyl diphospho-[N-acetyl-alpha-D-glucosaminyl-(1->4)]-N-acetyl-alpha-D-muramoyl-L-alanyl-D-glutamyl-meso-2,6-diaminopimeloyl-D-alanyl-D-alanine + UDP + H(+) [RHEA:31227]
Other members. Genes: murJ (HZU75_10890, A0A7D5VAA7), HZU75_13590 (A0A7D5VB35), ftsI (HZU75_06205, A0A7D5VBQ5), mrdA (HZU75_10015, A0A7D5VBT9), HZU75_16955 (A0A7D5VD07), HZU75_11180 (A0A7D5Z773)
